CDP-diacylglycerol degradation in Enterovirga aerilata

Class: Phospholipid metabolism. Proteins placed by automatic annotation (unreviewed entries).

Sub-pathway: phosphatidate from CDP-diacylglycerol
Step 1 of 1: CDP-diacylglycerol diphosphatase (EC 3.6.1.26). Genes: HJG44_16895 (A0A849ICT6)
  a CDP-1,2-diacyl-sn-glycerol + H2O = a 1,2-diacyl-sn-glycero-3-phosphate + CMP + 2 H(+) [RHEA:15221]
